Pathway: Cortisol synthesis and secretion - Mus pahari (shrew mouse)
KEGG pathway mpah04927
Organism: Mus pahari (shrew mouse) (Eukaryotes > Animals > Mammals > Rodents)
Derived from the reference map by orthology, which does not show that the pathway is active here.
Class: Organismal Systems > Endocrine system

Cortisol is the main endogenous glucocorticoid, which affects a plethora of physiological functions, e.g., lipid and glucose metabolism, metabolic homeostasis and adaptation to stress. Cortisol production is primarily regulated by corticotropin (ACTH) in zona fasciculata. The stimulatory effect of ACTH on cortisol synthesis depends on cAMP dependent signaling, but also involves membrane depolarization and increased cytosolic Ca2+. Each of cAMP and Ca2+ induces the expression of StAR, stimulating intramitochondrial cholesterol transfer, as well as the steroidogenic enzymes in the pathway from cholesterol to cortisol (e.g., CHE, CYP17A1, CYP11B1).

[Interactions and regulation (reference wiring, genes placed by orthology)]
Mc2r binds Mrap.
Pomc activates Mc2r.
Mc2r activates 110317699 [GNAS]/110317700 [GNAS].
110317699 [GNAS]/110317700 [GNAS] activates Adcy1 group (Adcy1, Adcy2, Adcy3, Adcy4, Adcy5, Adcy6, Adcy7, Adcy8, Adcy9).
Adcy1 group activates 3',5'-Cyclic AMP.
3',5'-Cyclic AMP activates Prkacb/Prkaca.
Prkacb/Prkaca inhibits Kcnk2.
Prkacb/Prkaca activates Nr5a1, Nr4a1, Sp1, Pbx1 and Creb1 group (Creb1, Atf2, Atf4, Creb3l2, Creb3l1, Creb3l4, Creb3l3, Creb3, Creb5, Atf6b).
Nr5a1 induces expression of 110334511 [CYP11B1]/110335023 [CYP11B1], 110334801 [CYP17A], Star and Nceh1.
Kcnk2 indirectly activates Cacna1g/Cacna1h/Cacna1i.
Creb1 group induces expression of Star, 110334511 [CYP11B1]/110335023 [CYP11B1], 110334801 [CYP17A] and Nceh1.
Pbx1 induces expression of 110334511 [CYP11B1]/110335023 [CYP11B1], 110334801 [CYP17A], Star and Nceh1.
Sp1 induces expression of 110334511 [CYP11B1]/110335023 [CYP11B1], 110334801 [CYP17A], Star and Nceh1.
Nr4a1 induces expression of 110334511 [CYP11B1]/110335023 [CYP11B1], 110334801 [CYP17A], Star and Nceh1.
Agt activates Agtr1/110333989 [AGTR1].
Agtr1/110333989 [AGTR1] activates Gna11/110336980 [GNAQ].
Gna11/110336980 [GNAQ] activates Plcb4 group (Plcb4, Plcb2, Plcb1, Plcb3).
Gna11/110336980 [GNAQ] indirectly inhibits Kcnk2.
Plcb4 group activates D-myo-Inositol 1,4,5-trisphosphate.
D-myo-Inositol 1,4,5-trisphosphate activates Itpr1/Itpr2/Itpr3.
Nr0b1 inhibits Nr5a1.
Calcium cation inhibits Kcnk2.

[Genes]
110315378: 3 beta-hydroxysteroid dehydrogenase type 5 isoform X1 [K00070; EC 1.1.1.145, 5.3.3.1]
110319834: 3 beta-hydroxysteroid dehydrogenase/Delta 5-->4-isomerase type 1 isoform X1 [K00070; EC 1.1.1.145, 5.3.3.1]
110319836: 3 beta-hydroxysteroid dehydrogenase/Delta 5-->4-isomerase type 6 isoform X1 [K00070; EC 1.1.1.145, 5.3.3.1]
110320478: 3 beta-hydroxysteroid dehydrogenase/Delta 5-->4-isomerase type 2 isoform X1 [K00070; EC 1.1.1.145, 5.3.3.1]
110320490: 3 beta-hydroxysteroid dehydrogenase/Delta 5-->4-isomerase type 6-like isoform X1 [K00070; EC 1.1.1.145, 5.3.3.1]
110334511: cytochrome P450 11B2 [K00497; EC 1.14.15.4]
110335023: cytochrome P450 11B1 [K00497; EC 1.14.15.4]
110328464: cholesterol side-chain cleavage enzyme [K00498; EC 1.14.15.6]
110334801: steroid 17-alpha-hydroxylase/17 [K00512; EC 1.14.14.19, 1.14.14.32]
110335614: steroid 21-hydroxylase [K00513; EC 1.14.14.16]
Agtr1 (110320654): type-1 angiotensin II receptor [K04166]
110333989: type-1A angiotensin II receptor [K04166]
Mc2r (110333383): adrenocorticotropic hormone receptor [K04200]
Prkacb (110320995): cAMP-dependent protein kinase catalytic subunit beta isoform X1 [K04345; EC 2.7.11.11]
Prkaca (110337220): cAMP-dependent protein kinase catalytic subunit alpha isoform X1 [K04345; EC 2.7.11.11]
Atf4 (110334651): cyclic AMP-dependent transcription factor ATF-4 [K04374]
Atf2 (110317821): cyclic AMP-dependent transcription factor ATF-2 isoform X1 [K04450]
Nr4a1 (110334786): nuclear receptor subfamily 4 group [K04465]
110317699: guanine nucleotide-binding protein G(s) subunit alpha isoforms XLas isoform X1 [K04632]
110317700: neuroendocrine secretory protein 55 [K04632]
110336980: guanine nucleotide-binding protein G(q) subunit alpha [K04634]
Gna11 (110326239): guanine nucleotide-binding protein subunit alpha-11 [K04635]
Sp1 (110334488): transcription factor Sp1 isoform X1 [K04684]
Cacna1c (110317086): voltage-dependent L-type calcium channel subunit alpha-1C isoform X1 [K04850]
Cacna1d (110325961): voltage-dependent L-type calcium channel subunit alpha-1D isoform X1 [K04851]
Cacna1f (110313596): voltage-dependent L-type calcium channel subunit alpha-1F isoform X1 [K04853]
Cacna1g (110332124): voltage-dependent T-type calcium channel subunit alpha-1G isoform X1 [K04854]
Cacna1h (110338208): voltage-dependent T-type calcium channel subunit alpha-1H [K04855]
Cacna1i (110334522): voltage-dependent T-type calcium channel subunit alpha-1I [K04856]
Cacna1s (110322010): voltage-dependent L-type calcium channel subunit alpha-1S [K04857]
Kcna4 (110318669): potassium voltage-gated channel Shaker-related subfamily A member 4 [K04877]
Kcnk2 (110321229): potassium channel subfamily K member 2 isoform X1 [K04913]
Kcnk3 (110324818): potassium channel subfamily K member 3 [K04914]
Itpr1 (110317210): inositol 1,4,5-trisphosphate receptor type 1 isoform X1 [K04958]
Itpr2 (110317251): inositol 1,4,5-trisphosphate receptor type 2 isoform X1 [K04959]
Itpr3 (110338229): inositol 1,4,5-trisphosphate receptor type 3 [K04960]
Pomc (110324728): pro-opiomelanocortin [K05228]
Plcb4 (110317815): 1-phosphatidylinositol 4,5-bisphosphate phosphodiesterase beta-4 [K05858; EC 3.1.4.11]
Plcb2 (110318415): 1-phosphatidylinositol 4,5-bisphosphate phosphodiesterase beta-2 isoform X1 [K05858; EC 3.1.4.11]
Plcb1 (110319646): 1-phosphatidylinositol 4,5-bisphosphate phosphodiesterase beta-1 isoform X1 [K05858; EC 3.1.4.11]
Plcb3 (110336671): 1-phosphatidylinositol 4,5-bisphosphate phosphodiesterase beta-3 isoform X1 [K05858; EC 3.1.4.11]
Creb1 (110322391): cyclic AMP-responsive element-binding protein 1 isoform X1 [K05870]
Adcy1 (110330584): adenylate cyclase type 1 [K08041; EC 4.6.1.1]
Adcy2 (110328764): adenylate cyclase type 2 [K08042; EC 4.6.1.1]
Adcy3 (110324646): adenylate cyclase type 3 [K08043; EC 4.6.1.1]
Adcy4 (110325439): adenylate cyclase type 4 [K08044; EC 4.6.1.1]
Adcy5 (110329393): adenylate cyclase type 5 [K08045; EC 4.6.1.1]
Adcy6 (110334500): adenylate cyclase type 6 isoform X1 [K08046; EC 4.6.1.1]
Adcy7 (110337453): adenylate cyclase type 7 [K08047; EC 4.6.1.1]
Adcy8 (110334612): adenylate cyclase type 8 isoform X1 [K08048; EC 4.6.1.1]
Adcy9 (110329624): adenylate cyclase type 9 isoform X1 [K08049; EC 4.6.1.1]
Nr5a1 (110318693): steroidogenic factor 1 isoform X1 [K08560]
Nr0b1 (110314239): nuclear receptor subfamily 0 group B member 1 [K08562]
Creb5 (110315994): cyclic AMP-responsive element-binding protein 5 isoform X1 [K09047]
Creb3l2 (110316152): cyclic AMP-responsive element-binding protein 3-like protein 2 [K09048]
Creb3l1 (110318364): cyclic AMP-responsive element-binding protein 3-like protein 1 [K09048]
Creb3l4 (110320678): cyclic AMP-responsive element-binding protein 3-like protein 4 isoform X1 [K09048]
Creb3l3 (110326077): cyclic AMP-responsive element-binding protein 3-like protein 3 [K09048]
Creb3 (110338975): cyclic AMP-responsive element-binding protein 3 [K09048]
Atf6b (110335526): cyclic AMP-dependent transcription factor ATF-6 beta isoform X1 [K09049]
Pbx1 (110321169): pre-B-cell leukemia transcription factor 1 isoform X1 [K09355]
Agt (110337308): angiotensinogen [K09821]
Ldlr (110327206): low-density lipoprotein receptor isoform X1 [K12473]
Scarb1 (110339173): scavenger receptor class B member 1 isoform X1 [K13885]
Nceh1 (110321005): neutral cholesterol ester hydrolase 1 [K14349; EC 3.1.1.-]
Orai1 (110312963): calcium release-activated calcium channel protein 1 [K16056]
Star (110337087): steroidogenic acute regulatory protein, mitochondrial [K16931]
Pde8a (110318244): high affinity cAMP-specific and IBMX-insensitive 3',5'-cyclic phosphodiesterase 8A [K18437; EC 3.1.4.53]
Pde8b (110329132): high affinity cAMP-specific and IBMX-insensitive 3',5'-cyclic phosphodiesterase 8B isoform X1 [K18437; EC 3.1.4.53]
Mrap (110330068): melanocortin-2 receptor accessory protein [K22398]
